External stimuli response > symbiont > symbiosis signalling pathway
Tarenaya hassleriana, MapMan bin assignment (PLAZA 5.0)

Identifier: 26.10.1
Parent bin: External stimuli response > symbiont
Child terms with annotated genes: External stimuli response > symbiont > symbiosis signalling pathway > LysM receptor kinase (NFR1/LYK3) (2); External stimuli response > symbiont > symbiosis signalling pathway > calcium cation channel (DMI1/Pollux/Castor) (2); External stimuli response > symbiont > symbiosis signalling pathway > NSP1-NSP2 nodulation initiation complex (2); External stimuli response > symbiont > symbiosis signalling pathway > transcription factor (ERN1) (1); External stimuli response > symbiont > symbiosis signalling pathway > transcription factor (NIN) (9)

External stimuli response > symbiont > symbiosis signalling pathway > LysM receptor kinase (NFR1/LYK3) (2):
THA.LOC104819814, THA.LOC104801645

External stimuli response > symbiont > symbiosis signalling pathway > calcium cation channel (DMI1/Pollux/Castor) (2):
- THA.LOC104801104
- THA.LOC104805001

External stimuli response > symbiont > symbiosis signalling pathway > NSP1-NSP2 nodulation initiation complex (2):
- THA.LOC104810367
- THA.LOC104817155

External stimuli response > symbiont > symbiosis signalling pathway > transcription factor (ERN1) (1):
- THA.LOC104799051

External stimuli response > symbiont > symbiosis signalling pathway > transcription factor (NIN) (9):
THA.LOC104803900, THA.LOC104806445, THA.LOC104807396, THA.LOC104809320, THA.LOC104809819, THA.LOC104811470, THA.LOC104813049, THA.LOC104815171, THA.LOC104819685
